Organism: Oryza sativa Japonica Group

Ligands in cell-cell communication lists:
- Q7XPW9: listed by PlantPhoneDB; from orthologs

Receptor: Os04g0537800